Organism: Thalassotalea agarivorans. Proteins placed by automatic annotation (unreviewed entries).

Sub-pathway: L-cysteine from L-serine
Step 2 of 2: cysteine synthase (EC 2.5.1.47). Genes: SAMN05660429_02135 (A0A1I0FJH1)
  O-acetyl-L-serine + hydrogen sulfide = L-cysteine + acetate [RHEA:14829]

Pathway: L-cysteine biosynthesis (amino-acid biosynthesis) in Thalassotalea agarivorans.
